# Lipid metabolism > lipid degradation > phospholipase activities

Organism: Quercus lobata
Source: MapMan bin assignment (PLAZA 5.0)

Lipid metabolism > lipid degradation > phospholipase activities > phospholipase A1 activities (17):
QL05p054745, QL01p004290, LOC115971729, LOC115992581, LOC115973582, QL05p054763, QL05p046139, LOC115985015, QL01p004325, LOC115985016, SGR2, LOC115969786, QL04p056579, DGL, PLA-I{BETA]2, LOC115957481, QL05p046159

Lipid metabolism > lipid degradation > phospholipase activities > phospholipase A2 activities (26):
LOC115950879 LOC115950928 LOC115950968 LOC115955791 LOC115965500 LOC115965617 LOC115974207 LOC115974208 LOC115974209 LOC115974215 LOC115976156 LOC115977955 LOC115991844 LOC115994477 LOC115994710 LOC115995094 LOC115995301 PLA2-ALPHA PLP9 QL02p005569 QL02p005669 QL03p002412 QL05p074042 QL06p042509 QL09p003687
QL10p034829

Lipid metabolism > lipid degradation > phospholipase activities > phospholipase C activities (4):
LOC115983758, NPC1, NPC2, NPC6

Lipid metabolism > lipid degradation > phospholipase activities > phospholipase D activities (14):
- LOC115957659 (phospholipase D gamma 1-like)
- LOC115974560 (phospholipase D delta-like)
- LOC115977513 (phospholipase D delta-like)
- LOC115980107 (phospholipase D zeta 2-like)
- LOC115989481 (phospholipase D alpha 1-like)
- LOC115989702 (phospholipase D alpha 1)
- LOC115994960 (phospholipase D delta-like)
- PLDDELTA (phospholipase D delta)
- PLDEPSILON (phospholipase D alpha 4)
- PLDP1 (phospholipase D P1)
- QL02p021825
- QL02p021837
- QL02p088601
- QL05p029200

Identifier: 5.7.2
Parent bin: Lipid metabolism > lipid degradation
Child terms with annotated genes: Lipid metabolism > lipid degradation > phospholipase activities > phospholipase A1 activities (17); Lipid metabolism > lipid degradation > phospholipase activities > phospholipase A2 activities (26); Lipid metabolism > lipid degradation > phospholipase activities > phospholipase C activities (4); Lipid metabolism > lipid degradation > phospholipase activities > phospholipase D activities (14)
